Glutamate metabolism in Marivita hallyeonensis DSM 29431
Subsystem of EMBL GEMs Marivita hallyeonensis DSM 29431, a genome-scale metabolic model of Marivita hallyeonensis DSM 29431. It holds 5 reactions and 10 genes.
The model file names no subsystems; reactions are grouped by the subsystem or pathway that their identifiers have in BiGG, VMH, KEGG or MetaCyc, so a group may be only a fragment of its pathway.

1. Glutamine synthetase (GLNS), EC 6.3.1.2
   ATP + L-Glutamate + Ammonium → ADP + L-Glutamine + H+ + Phosphate  (cytosol)
   Genes: WP_072777786.1 or WP_072778787.1 or WP_072779358.1

2. Glutamate synthase  NADH2 (GLUSx), EC 1.4.1.14
   2-Oxoglutarate + L-Glutamine + H+ + NADH → 2 L-Glutamate + NAD+  (cytosol)
   Genes: WP_072777695.1 and WP_072777704.1

3. Glutamate dehydrogenase  NAD (GLUDxi), EC 1.4.1.4
   L-Glutamate + H2O + NAD+ → 2-Oxoglutarate + H+ + NADH + Ammonium  (cytosol)
   Genes: WP_072776035.1 or WP_084066071.1

4. Glutamate dehydrogenase (NADP) (GLUDy), EC 1.4.1.4
   L-Glutamate + H2O + NADP+ ⇌ 2-Oxoglutarate + H+ + NADPH + Ammonium  (cytosol)
   Genes: WP_072776035.1 or WP_084066071.1

5. Glutamate synthase (NADPH) (GLUSy), EC 1.4.1.13
   2-Oxoglutarate + L-Glutamine + H+ + NADPH → 2 L-Glutamate + NADP+  (cytosol)
   Genes: (WP_072777695.1 and WP_072777704.1) or (WP_072777695.1 and WP_072777785.1) or (WP_072777704.1 and WP_072777706.1) or (WP_072777785.1 and WP_072778340.1)

Genes: WP_072777786.1, WP_072778787.1, WP_072779358.1, WP_072776035.1, WP_084066071.1, WP_072777695.1, WP_072777704.1, WP_072777785.1, WP_072777706.1, WP_072778340.1